Target: Qtrt2
Organism: Mus musculus (translated from human by orthology)
Evidence: text mining, prediction, high-throughput screens or automatic expansion of pathway diagrams; not curated as such by hand
Identifier: B8ZXI1
Protein name: Queuine tRNA-ribosyltransferase accessory subunit 2

Text-mined or predicted regulation:
- Transcription factors without a cited paper, each regulates transcription of Qtrt2: Bmal1 [ReMap, DoRothEA confidence D]; Cebpa, E2f1, Ets1, Fos, Foxa1, Gata2, Spi1 [PAZAR, DoRothEA confidence D]; Foxj2 [HOCOMOCO, ReMap, DoRothEA confidence C]; Max, Six5 [ENCODE-proximal]